Organism: Chitinivibrio alkaliphilus ACht1. Proteins placed by automatic annotation (unreviewed entries).

Member: tRNA (guanine(46)-N(7))-methyltransferase (EC 2.1.1.33). Genes: trmB (CALK_1581, U7D7H9)
  guanosine(46) in tRNA + S-adenosyl-L-methionine = N(7)-methylguanosine(46) in tRNA + S-adenosyl-L-homocysteine [RHEA:42708]

Pathway: N(7)-methylguanine-tRNA biosynthesis (trna modification) in Chitinivibrio alkaliphilus ACht1.
